L-cysteine biosynthesis in Actinoplanes utahensis

Class: Amino-acid biosynthesis. Proteins placed by automatic annotation (unreviewed entries).

Sub-pathway: L-cysteine from L-homocysteine and L-serine
Step 1 of 2: cystathionine beta-synthase (EC 4.2.1.22). Genes: MB27_02560 (A0A0A6XFU5)
  L-homocysteine + L-serine = L,L-cystathionine + H2O [RHEA:10112]
